Transport, extracellular in Natronohydrobacter thiooxidans AH01
Subsystem of EMBL GEMs Natronohydrobacter thiooxidans AH01, a genome-scale metabolic model of Natronohydrobacter thiooxidans AH01. It holds 21 reactions and 16 genes.
The model file names no subsystems; reactions are grouped by the subsystem or pathway that their identifiers have in BiGG, VMH, KEGG or MetaCyc, so a group may be only a fragment of its pathway.

- 4-Aminobutanoate [extracellular space] + H+ [extracellular space] <-> 4-Aminobutanoate [cytosol] + H+ [cytosol]. 4 aminobutyrate reversible transport in via proton symport, no gene assigned.
- Acetaldehyde [extracellular space] <-> Acetaldehyde [cytosol]. Acetaldehyde reversible transport, spontaneous (no gene).
- L-Alanine [extracellular space] + H+ [extracellular space] <-> L-Alanine [cytosol] + H+ [cytosol]. L alanine reversible transport via proton symport, encoded by WP_071799138.1.
- L-Alanine [extracellular space] + Sodium [extracellular space] -> L-Alanine [cytosol] + Sodium [cytosol]. Alanine-Sodium symporter, encoded by WP_071799138.1.
- Benzoate [extracellular space] <-> Benzoate [cytosol]. Benzoate transport (diffusion), spontaneous (no gene).
- Choline [extracellular space] + H+ [extracellular space] <-> Choline [cytosol] + H+ [cytosol]. Choline transport via proton symport, no gene assigned.
- CO2 [extracellular space] <-> CO2 [cytosol]. CO2 transporter via diffusion, spontaneous (no gene).
- ATP [cytosol] + H2O [cytosol] + Deoxyribose [extracellular space] -> ADP [cytosol] + H+ [cytosol] + Phosphate [cytosol] + Deoxyribose [cytosol]. Deoxyribose transport via ABC system, no gene assigned.
- Glycine [extracellular space] + H+ [extracellular space] <-> Glycine [cytosol] + H+ [cytosol]. Glycine reversible transport via proton symport, encoded by WP_071799138.1.
- H2O [extracellular space] <-> H2O [cytosol]. H2O transport via diffusion, encoded by WP_084657357.1 (can also be spontaneous).
- Hydrogen sulfide [extracellular space] <-> Hydrogen sulfide [cytosol]. H2St, spontaneous (no gene).
- H+ [extracellular space] + Potassium [extracellular space] -> H+ [cytosol] + Potassium [cytosol]. Potassium reversible transport  via proton symport, encoded by WP_071796890.1 or WP_071798299.1 or (WP_071797931.1 and WP_071798299.1).
- H+ [extracellular space] + Lactose [extracellular space] <-> H+ [cytosol] + Lactose [cytosol]. Lactose transport via proton symport, no gene assigned.
- Sodium [cytosol] + H+ [extracellular space] -> H+ [cytosol] + Sodium [extracellular space]. Sodium proton antiporter  HNA is 11, encoded by WP_071797775.1 or WP_071797776.1 or WP_071797777.1 or WP_071797778.1 or WP_071797779.1 or WP_071797780.1 or WP_084657644.1.
- Ammonium [extracellular space] <-> Ammonium [cytosol]. Ammonia reversible transport, encoded by WP_071795096.1 (can also be spontaneous).
- Nitric oxide [extracellular space] <-> Nitric oxide [cytosol]. NO transport (diffusion), no gene assigned.
- O2 [extracellular space] <-> O2 [cytosol]. O2 transport  diffusion, spontaneous (no gene).
- H+ [extracellular space] + Phosphate [extracellular space] <-> H+ [cytosol] + Phosphate [cytosol]. Phosphate reversible transport via symport, encoded by WP_071795413.1.
- Pyridoxine [extracellular space] <-> Pyridoxine [cytosol]. Pyridoxine transport via diffusion, no gene assigned.
- 2 Sodium [extracellular space] + Sulfate [extracellular space] -> 2 Sodium [cytosol] + Sulfate [cytosol]. SO4t4 2, encoded by WP_071797158.1.
- Spermidine [cytosol] + H+ [extracellular space] -> H+ [cytosol] + Spermidine [extracellular space]. Spermidine transport out via proton antiport, encoded by WP_084657538.1.